# Ncam2
Organism: Mus musculus (translated from human by orthology)
Identifier: O35136
Protein name: Neural cell adhesion molecule 2

Regulation collected from pathway and interaction resources:
1. Ncam2 (Neural cell adhesion molecule 2) acts on Ncam2 [Cellinker, DIP, HINT, IntAct; PMID 32589946, 21300289]
2. Cd72 (B-cell differentiation antigen CD72) acts on Ncam2 [Cellinker, Wojtowicz2020; PMID 32822567]
3. Cdh13 (Cadherin-13) acts on Ncam2 [Cellinker; PMID 32589946]
4. Signalling regulators without a cited paper, each acts on Ncam2: Ncam1 [CellChatDB, Wang]
5. Foxp3 (Forkhead box protein P3) regulates transcription of Ncam2 [HTRIdb; PMID 20554955]
6. Binding partners, no direction known: Prnp [HPRD, SPIKE; PMID 15146195, 16713569]